Nitrogen metabolism in Mycolicibacterium aubagnense
Subsystem of 319707.12 (emmamglass/ProbioticsAndWomensHealth), a genome-scale metabolic model of Mycolicibacterium aubagnense. It holds 9 reactions and 23 genes.
The model file names no subsystems; reactions are grouped by the subsystem or pathway that their identifiers have in BiGG, VMH, KEGG or MetaCyc, so a group may be only a fragment of its pathway.
The model names genes by KEGG entries, such as dku:Desku_2205. These are probably homologs, not this organism's own genes.

- N2 + 8 Reducedferredoxin + 16 H2O + 16 ATP <=> 16 Phosphate + 2 NH3 + 8 Oxidizedferredoxin + H2 + 16 ADP + 6 H+ in the cytosol. reduced ferredoxin:dinitrogen oxidoreductase (ATP-hydrolysing) (EC 1.18.6.1), encoded by dku:Desku_2205 or mig:Metig_1419.
- 7 H+ + Nitrite + 6 Reducedferredoxin <=> 2 H2O + NH3 + 6 Oxidizedferredoxin in the cytosol. Ferredoxin--Nitrite Reductase (EC 1.7.7.1), encoded by fmr:Fuma_05799.
- Ethylnitronate + O2 + H+ + FMNH2 <=> Acetaldehyde + H2O + FMN + Nitrite in the cytosol. ethylnitronate:oxygen 2-oxidoreductase (nitrite-forming) (EC 1.13.12.16), encoded by reh:H16_B0658 or sclo:SCLO_2002470 or cna:AB433_17945 or sct:SCAT_0178 or mgo:AFA91_15620 or nad:NCTC11293_03743 or msa:Mycsm_01301 or dbr:Deba_1492 or reh:H16_B0401.
- Nitrite + 3 NADH + 4 H+ => NH4OH + H2O + 3 NAD in the cytosol. ammonium-hydroxide:NADP+ oxidoreductase (EC 1.7.1.4), encoded by mfj:MFLOJ_43630 or nod:FOH10_22945 or mdx:BTO20_34325 or myn:MyAD_03065.
- H+ + Nitrite + Cytochrome c2+ <=> NO + H2O + Cytochrome c3+ in the cytosol. Nitrite Reductase (No-Forming) (EC 1.7.2.1), encoded by nga:Ngar_c20470.
- Oxidized azurin + H2O + NO <=> Reduced azurin + H+ + Nitrite in the cytosol. Nitric-Oxide:Oxidized Azurin Oxidoreductase (EC 1.7.2.1), encoded by nga:Ngar_c20470.
- R-CN + 2 H2O <=> NH3 + Carboxylic acid in the cytosol. Nitrile aminohydrolase (EC 3.5.5.1, 3.5.5.2, 3.5.5.5), encoded by mter:4434518_00326.
- Cyanate + H+ + H2CO3 <=> CO2 + Carbamate in the cytosol. Cyanate Lyase (EC 4.2.1.104), encoded by srj:SRO_0617.
- Carbamate + ATP <=> ADP + Carbamoylphosphate in the cytosol. ATP:carbamate phosphotransferase (EC 2.7.2.2), encoded by fsy:FsymDg_3316 or haxi:HAALTHF_04080n or myn:MyAD_12715 or myv:G155_13870.

Genes: dku:Desku_2205, mig:Metig_1419, fsy:FsymDg_3316, haxi:HAALTHF_04080n, myn:MyAD_12715, myv:G155_13870, mfj:MFLOJ_43630, nod:FOH10_22945, mdx:BTO20_34325, myn:MyAD_03065, reh:H16_B0658, sclo:SCLO_2002470, cna:AB433_17945, sct:SCAT_0178, mgo:AFA91_15620, nad:NCTC11293_03743, msa:Mycsm_01301, dbr:Deba_1492, reh:H16_B0401, fmr:Fuma_05799, mter:4434518_00326, nga:Ngar_c20470, srj:SRO_0617